A KEGG organism pathway
Organism: Comamonas terrigena (Prokaryotes > Bacteria > Betaproteobacteria > Comamonas)
Derived from the reference map by orthology, which does not show that the pathway is active here.

[Reaction sequence 1]
(1) Nitrate <=> Nitrite. Nitrite + Acceptor + H2O <=> Nitrate + Reduced acceptor (R00798, EC 1.7.99.-). Catalysed by assimilatory nitrate reductase catalytic subunit: CT3_20790; nitrate reductase (cytochrome): napA (CT3_16700); nitrate reductase (cytochrome), electron transfer subunit: napB (CT3_16710).
(2) Nitrite => Ammonia. Ammonia + 3 NAD+ + 2 H2O <=> Nitrite + 3 NADH + 3 H+ (R00787, EC 1.7.1.4). Catalysed by nitrite reductase [NAD(P)H] small subunit: CT3_20780; nitrite reductase [NAD(P)H] large subunit: CT3_20770. Alternatively: Ammonia + 3 NADP+ + 2 H2O <=> Nitrite + 3 NADPH + 3 H+ (R00789, EC 1.7.1.4). Catalysed by nitrite reductase [NAD(P)H] small subunit: CT3_20780; nitrite reductase [NAD(P)H] large subunit: CT3_20770.

[Reaction sequence 2 (genes listed for only part of it)]
(1) Nitrate <=> Nitrite. Reaction R00798 (CT3_20790, napA, napB), as in step 1 of reaction sequence 1.
Alternative to step 1: Nitrate => Nitrite. 2 Ferrocytochrome + Nitrate <=> 2 Ferricytochrome + Nitrite + H2O (R03071, EC 1.9.6.1). Catalysed by nitrate reductase (cytochrome): napA.
(2) Nitrite => Nitric oxide. Nitric oxide + H2O + Ferricytochrome c <=> Nitrite + Ferrocytochrome c + H+ (R00783, EC 1.7.2.1). Catalysed by nitrite reductase (NO-forming): CT3_33230. Alternatively: Nitric oxide + H2O + Oxidized azurin <=> Nitrite + Reduced azurin + H+ (R00785, EC 1.7.2.1). Catalysed by nitrite reductase (NO-forming): CT3_33230.
(3) Nitric oxide => Nitrous oxide. 2 Nitric oxide + 2 Ferrocytochrome c + 2 H+ <=> Nitrous oxide + 2 Ferricytochrome c + H2O (R00294, EC 1.7.2.5). Catalysed by nitric oxide reductase subunit B: norB (CT3_00800).
(4) Nitrous oxide => Nitrogen. Reaction R02804. No gene is listed for this step.

[Further reactions]
Ammonia => L-Glutamine. ATP + L-Glutamate + Ammonia <=> ADP + Orthophosphate + L-Glutamine (R00253, EC 6.3.1.2). Catalysed by glutamine synthetase: glnA (CT3_30170).
L-Glutamate <=> Ammonia. L-Glutamate + NAD+ + H2O <=> 2-Oxoglutarate + Ammonia + NADH + H+ (R00243, EC 1.4.1.3). Catalysed by glutamate dehydrogenase (NAD(P)+): gdhA_1 (CT3_00900).
L-Glutamate <=> Ammonia. L-Glutamate + NADP+ + H2O <=> 2-Oxoglutarate + Ammonia + NADPH + H+ (R00248, EC 1.4.1.13, 1.4.1.3, 1.4.1.4). Catalysed by glutamate dehydrogenase (NAD(P)+): gdhA_1; glutamate dehydrogenase (NADP+): gdhA_2 (CT3_31620); glutamate synthase (NADPH) large chain: glt1 (CT3_06590); glutamate synthase (NADPH) small chain: gltD (CT3_06600).
L-Glutamine => L-Glutamate. 2 L-Glutamate + NADP+ <=> L-Glutamine + 2-Oxoglutarate + NADPH + H+ (R00114, EC 1.4.1.13). Catalysed by glutamate synthase (NADPH) large chain: glt1; glutamate synthase (NADPH) small chain: gltD.
CO2 => HCO3-. HCO3- + H+ <=> CO2 + H2O (R10092, EC 4.2.1.1). Catalysed by carbonic anhydrase: can (CT3_04610).
2-Nitropropane => Nitrite. Ethylnitronate + Oxygen + Reduced FMN <=> Acetaldehyde + Nitrite + FMN + H2O (R00025, EC 1.13.12.16). Catalysed by nitronate monooxygenase: CT3_01310, CT3_30970.
Nitrile => Ammonia. Nitrile + 2 H2O <=> Carboxylate + Ammonia (R00540, EC 3.5.5.1). Catalysed by nitrilase: CT3_39300.

[Other genes on the map]
CT3_20740: nitrate/nitrite transport system substrate-binding protein [K15576]
CT3_20750: nitrate/nitrite transport system permease protein [K15577]
CT3_20760: nitrate/nitrite transport system ATP-binding protein [K15578; EC 7.3.2.4]

[Compounds on the reference map, across all species]
Oxygen; CO2; Ammonia; L-Glutamate; Formate; L-Glutamine; Nitrite; Carbamoyl phosphate; Hydroxylamine; Nitrate; HCO3-; Formamide; Nitric oxide; Nitrogen; Nitrile; Nitrous oxide; Cyanate; Carbamate; Hydrazine; Nitroalkane

The pathway described above: Nitrogen metabolism - Comamonas terrigena
KEGG pathway ctez00910
Class: Metabolism > Energy metabolism

The biological process of the nitrogen cycle is a complex interplay among different microorganisms catalyzing different reactions, where nitrogen is found in various oxidation states ranging from +5 in nitrate to -3 in ammonia. The core nitrogen cycle involves four reduction pathways and two oxidation pathways. Nitrogen fixation is the process of reducing atmospheric molecular nitrogen to ammonia, a biologically useful reduced form incorporated into amino acids and other vital compounds. The ability of fixing atmospheric nitrogen by the nitrogenase enzyme complex is present in restricted prokaryotes (diazotrophs). The other reduction pathways are assimilatory nitrate reduction and dissimilatory nitrate reduction both for conversion to ammonia, and denitrification. Denitrification is a respiration in which nitrate or nitrite is reduced as a terminal electron acceptor under low oxygen or anoxic conditions, producing gaseous nitrogen compounds (N2, NO and N2O) to the atmosphere. The two oxidation pathways are nitrification and anaerobic ammonium oxidation (anammox). Nitrification is the oxidation of ammonia (NH3) with oxygen into nitrite followed by the oxidation of nitrite into nitrate. The first step is performed by ammonia-oxidizing microorganisms (e.g., Nitrosomonas and Nitrosococcus) and the second step by nitrite-oxidizing microorganisms (e.g., Nitrobacter). Anammox is a biochemical process of oxidizing ammonium (NH4+) into dinitrogen gas (N2) using nitrite as an electron acceptor. It occurs in the anammoxosome, a membrane bound compartment inside the cytoplasm, of anammox bacteria (e.g., Planctomycetes).

[Modules complete in this genome]
Assimilatory nitrate reduction, nitrate => ammonia (M00531)

[Related pathways]
Arginine biosynthesis; Alanine, aspartate and glutamate metabolism; Cyanoamino acid metabolism; Glyoxylate and dicarboxylate metabolism; Methane metabolism; Other carbon fixation pathways
